1982626.4 (emmamglass/ProbioticsAndWomensHealth): genome-scale metabolic model of Faecalibacillus intestinalis
File 1982626.4.sbml in the GitHub repository emmamglass/ProbioticsAndWomensHealth.

The model has 986 reactions, 1078 metabolites and 926 genes. Metabolites by compartment: cytosol 1029, extracellular 49.
The model file names no subsystems; reactions are grouped by the subsystem or pathway that their identifiers have in BiGG, VMH, KEGG or MetaCyc, so a group may be only a fragment of its pathway.

Subsystems (reactions, genes):
- Reactions with no subsystem: 82, 151
- Purine metabolism: 74, 81
- Pyrimidine metabolism: 64, 45
- Exchange and demand reactions: 50, 0
- Transport: 44, 0
- Fatty acid biosynthesis: 35, 22
- Glycolysis / Gluconeogenesis: 26, 76
- Cysteine and methionine metabolism: 25, 38
- Galactose metabolism: 25, 45
- Arginine and proline metabolism: 22, 25
- Glycine, serine and threonine metabolism: 20, 28
- Metabolism of xenobiotics by cytochrome P450: 20, 2
- Phenylalanine, tyrosine and tryptophan biosynthesis: 19, 28
- Nicotinate and nicotinamide metabolism: 16, 17
- Valine, leucine and isoleucine biosynthesis: 16, 10
- Amino sugar and nucleotide sugar metabolism: 15, 28
- Pentose phosphate pathway: 15, 27
- One carbon pool by folate: 14, 11
- Fatty acid elongation: 14, 2
- Starch and sucrose metabolism: 14, 25
- Valine, leucine and isoleucine degradation: 13, 5
- Ubiquinone and other terpenoid-quinone biosynthesis: 13, 16
- Terpenoid backbone biosynthesis: 13, 13
- Pantothenate and CoA biosynthesis: 13, 11
- Alanine, aspartate and glutamate metabolism: 13, 29
- Lysine biosynthesis: 12, 20
- Fructose and mannose metabolism: 12, 32
- Vitamin B6 metabolism: 12, 11
- Glycerophospholipid metabolism: 11, 18
- Phenylalanine metabolism: 10, 24
- Histidine metabolism: 10, 13
- Thiamine metabolism: 9, 8
- Butanoate metabolism: 8, 6
- Methane metabolism: 8, 15
- Pyruvate metabolism: 8, 15
- Porphyrin and chlorophyll metabolism: 7, 19
- Fatty Acid Degradation: 7, 5
- Selenocompound metabolism: 7, 21
- Glyoxylate and dicarboxylate metabolism: 7, 12
- Chlorocyclohexane and chlorobenzene degradation: 6, 2
- Riboflavin metabolism: 6, 32
- Glucosinolate biosynthesis: 6, 1
- Folate biosynthesis: 6, 6
- Peptidoglycan biosynthesis: 6, 11
- Glycerolipid metabolism: 5, 9
- Glutathione metabolism: 5, 4
- Streptomycin biosynthesis: 5, 18
- Drug metabolism - other enzymes: 5, 5
- Aminobenzoate degradation: 5, 4
- Lipopolysaccharide biosynthesis: 5, 4
- Citrate cycle (TCA cycle): 5, 5
- Phenylpropanoid biosynthesis: 4, 4
- Sulfur metabolism: 4, 6
- Sphingolipid metabolism: 4, 5
- Nitrogen metabolism: 4, 11
- Benzoate degradation: 4, 6
- Propanoate metabolism: 4, 7
- Primary bile acid biosynthesis: 4, 1
- Ascorbate and aldarate metabolism: 3, 7
- Tryptophan metabolism: 3, 4
- Pentose and glucuronate interconversions: 3, 3
- fatty acid beta-oxidation II (peroxisome): 3, 1
- D-Glutamine and D-glutamate metabolism: 3, 3
- Monoterpenoid biosynthesis: 3, 1
- beta-Alanine metabolism: 2, 2
- Cyanoamino acid metabolism: 2, 2
- Lysine degradation: 2, 1
- D-Arginine and D-ornithine metabolism: 2, 1
- Butirosin and neomycin biosynthesis: 2, 9
- Biotin metabolism: 2, 2
- molybdenum cofactor biosynthesis: 2, 4
- Carbon fixation in photosynthetic organisms: 2, 3
- D-Alanine metabolism: 2, 4
- Fluorobenzoate degradation: 2, 1
- Toluene degradation: 2, 1
- Tyrosine metabolism: 2, 3
- Biosynthesis of ansamycins: 2, 3
- Chloroalkane and chloroalkene degradation: 2, 4
- Naphthalene degradation: 2, 2
- dTDP-3-acetamido-alpha-D-fucose biosynthesis: 2, 2
- Limonene and pinene degradation: 2, 4
- Caprolactam degradation: 2, 4
- Taurine and hypotaurine metabolism: 2, 3
- citrate lyase activation: 1, 1
- unsaturated, even numbered fatty acid beta-oxidation: 1, 1
- nylon-6 oligomer degradation: 1, 1
- superpathway of (Kdo)2-lipid A biosynthesis: 1, 6
- Biosynthesis of unsaturated fatty acids: 1, 10
- Steroid hormone biosynthesis: 1, 1
- Lipoic acid metabolism: 1, 1
- base-degraded thiamine salvage: 1, 1
- glycerol degradation V: 1, 2
- S-methyl-5'-thioadenosine degradation III: 1, 1
- cyanate degradation: 1, 2
- Styrene degradation: 1, 1
- Glycosphingolipid biosynthesis - ganglio series: 1, 7
- Carbon fixation pathways in prokaryotes: 1, 1
- Isoflavonoid biosynthesis: 1, 1
- Phosphonate and phosphinate metabolism: 1, 1
- Geraniol degradation: 1, 1
- Drug metabolism - cytochrome P450: 1, 1
- superpathway of seleno-compound metabolism: 1, 2
- N-Glycan biosynthesis: 1, 4
- lactose degradation II: 1, 2
- pyruvate fermentation to acetate and lactate I: 1, 1
- superpathway of cytosolic glycolysis (plants), pyruvate dehydrogenase and TCA cycle: 1, 1
- Inositol phosphate metabolism: 1, 3
- enterobacterial common antigen biosynthesis: 1, 1
- Biosynthesis of type II polyketide backbone: 1, 1
- superpathway of fatty acid biosynthesis initiation (E. coli): 1, 0
- iron reduction and absorption: 1, 0
- L-proline biosynthesis II (from arginine): 1, 0
- L-lysine biosynthesis I: 1, 0
- nitrogen fixation I (ferredoxin): 1, 0
- thiosulfate oxidation II (via tetrathionate): 1, 0
- L-methionine biosynthesis IV (archaea): 1, 0
- hydrogen production I: 1, 0

Biomass reaction Biomass Reaction: 0.4 Protein biosynthesis + 0.15 RNA transcription + 0.05 DNA replication + 0.05 Lipid + 0.2 Cofactor Pool + 20 H2O + 20 ATP => Biomass + 20 ADP + 20 Phosphate